A KEGG organism pathway
Organism: Thermoplasma volcanium (Prokaryotes > Archaea > Thermoplasmatota > Thermoplasma)
Genes are placed on KEGG's reference pathway by orthology. The organism may not use every step.

Reactions
(3S)-3-Hydroxyadipyl-CoA => 3-Oxoadipyl-CoA. (3S)-3-Hydroxyadipyl-CoA + NAD+ <=> 3-Oxoadipyl-CoA + NADH + H+ (R06941, EC 1.1.1.157). Catalysed by 3-hydroxybutyryl-CoA dehydrogenase: TVG0862758, TVG1148597.
Phenylpyruvate <=> L-Phenylalanine. L-Phenylalanine + 2-Oxoglutarate <=> Phenylpyruvate + L-Glutamate (R00694, EC 2.6.1.1, 2.6.1.9). Catalysed by aspartate aminotransferase: TVG0882679, TVG1059341; histidinol-phosphate aminotransferase: TVG0077159.

The pathway described above: Phenylalanine metabolism - Thermoplasma volcanium
KEGG pathway tvo00360
Class: Metabolism > Amino acid metabolism
